Pancreatic secretion - Cervus canadensis (wapiti)
KEGG pathway ccad04972
Organism: Cervus canadensis (wapiti) (Eukaryotes > Animals > Mammals > Artiodactyla)
Genes are placed on KEGG's reference pathway by orthology. The organism may not use every step.
Class: Organismal Systems > Digestive system

The pancreas performs both exocrine and endocrine functions. The exocrine pancreas consists of two parts, the acinar and duct cells. The primary functions of pancreatic acinar cells are to synthesize and secrete digestive enzymes. Stimulation of the cell by secretagogues such as acetylcholine (ACh) and cholecystokinin (CCK) causes the generation of an intracellular Ca2+ signal. This signal, in turn, triggers the fusion of the zymogen granules with the apical plasma membrane, leading to the polarised secretion of the enzymes. The major task of pancreatic duct cells is the secretion of fluid and bicarbonate ions (HCO3-), which neutralize the acidity of gastric contents that enter the duodenum. An increase in intracellular cAMP by secretin is one of the major signals of pancreatic HCO3- secretion. Activation of the CFTR Cl- channel and the CFTR-dependent Cl-/HCO3- exchange activities is responsible for cAMP-induced HCO3- secretion.

Interactions and regulation (reference wiring, genes placed by orthology)
Acetylcholine activates CHRM3.
CHRM3 activates GNAQ.
GNAQ activates PLCB3 group (PLCB3, PLCB2, PLCB1, PLCB4).
PLCB3 group activates Diacylglycerol and D-myo-Inositol 1,4,5-trisphosphate.
Diacylglycerol activates PRKCA/PRKCB/PRKCG.
D-myo-Inositol 1,4,5-trisphosphate activates ITPR1/ITPR2/ITPR3.
CCK is linked to CCKAR (relation type not given).
CCKAR activates GNAQ.
CCKAR indirectly activates CD38/BST1.
CD38/BST1 activates Cyclic ADP-ribose and Nicotinic acid adenine dinucleotide phosphate.
Cyclic ADP-ribose activates RYR2.
Nicotinic acid adenine dinucleotide phosphate activates TPCN2.
Calcium cation acts indirectly on KCNQ1.
Calcium cation activates CLCA1/CLCA2/122436736 [CLCA3_4] and KCNMA1.
Calcium cation activates RYR2.
SCT is linked to SCTR (relation type not given).
SCTR activates 122448612 [GNAS]/122448614 [GNAS]/122454307 [GNAS].
122448612 [GNAS]/122448614 [GNAS]/122454307 [GNAS] activates ADCY1 group (ADCY1, ADCY2, ADCY3, ADCY4, ADCY5, ADCY6, ADCY7, ADCY8, ADCY9).
ADCY1 group activates 3',5'-Cyclic AMP.
3',5'-Cyclic AMP indirectly activates KCNMA1 and CFTR.

Genes
PLA2G3 (122420682): group 3 secretory phospholipase A2 [K01047; EC 3.1.1.4]
PLA2G12A (122422183): group XIIA secretory phospholipase A2 [K01047; EC 3.1.1.4]
PLA2G1B (122422601): phospholipase A2 [K01047; EC 3.1.1.4]
PLA2G2F (122426343): group IIF secretory phospholipase A2 isoform X1 [K01047; EC 3.1.1.4]
122426622: phospholipase A2 [K01047; EC 3.1.1.4]
122426623: phospholipase A2 [K01047; EC 3.1.1.4]
PLA2G2E (122426660): group IIE secretory phospholipase A2 isoform X1 [K01047; EC 3.1.1.4]
PLA2G2C (122426670): putative inactive group IIC secretory phospholipase A2 [K01047; EC 3.1.1.4]
PLA2G5 (122426707): phospholipase A2 group V [K01047; EC 3.1.1.4]
PLA2G2D (122426817): group IID secretory phospholipase A2 isoform X1 [K01047; EC 3.1.1.4]
122426832: phospholipase A2 [K01047; EC 3.1.1.4]
122432869: group 10 secretory phospholipase A2-like isoform X1 [K01047; EC 3.1.1.4]
PLA2G12B (122446113): group XIIB secretory phospholipase A2-like protein isoform X1 [K01047; EC 3.1.1.4]
122436616: alpha-amylase 2B isoform X1 [K01176; EC 3.2.1.1]
122436618: pancreatic alpha-amylase [K01176; EC 3.2.1.1]
CD38 (122428274): ADP-ribosyl cyclase/cyclic ADP-ribose hydrolase 1 [K01242; EC 3.2.2.6, 2.4.99.20]
CPB1 (122445076): carboxypeptidase B isoform X1 [K01291; EC 3.4.17.2]
CPB2 (122447320): carboxypeptidase B2 [K01300; EC 3.4.17.20]
122420743: chymotrypsinogen B [K01310; EC 3.4.21.1]
122421114: chymotrypsinogen A [K01310; EC 3.4.21.1]
122421332: chymotrypsinogen B-like [K01310; EC 3.4.21.1]
122438736: cationic trypsin isoform X1 [K01312; EC 3.4.21.4]
122438737: cationic trypsin isoform X1 [K01312; EC 3.4.21.4]
PRSS2 (122438741): trypsin-2 [K01312; EC 3.4.21.4]
122426799: proproteinase E isoform X1 [K01345; EC 3.4.21.70]
122451729: chymotrypsin-like elastase family member 2A [K01346; EC 3.4.21.71]
FXYD2 (122449662): sodium/potassium-transporting ATPase subunit gamma (FXYD domain-containing ion transport regulator 2) [K01538]
ATP1A3 (122420162): sodium\/potassium-transporting ATPase subunit alpha-3 isoform X1 [K01539; EC 7.2.2.13]
ATP1A4 (122430948): sodium\/potassium-transporting ATPase subunit alpha-4 [K01539; EC 7.2.2.13]
122430955: sodium\/potassium-transporting ATPase subunit alpha-2 [K01539; EC 7.2.2.13]
ATP1A1 (122435720): sodium\/potassium-transporting ATPase subunit alpha-1 isoform X1 [K01539; EC 7.2.2.13]
ATP1B4 (122434997): protein ATP1B4 isoform X1 [K01540]
ATP1B3 (122445250): sodium/potassium-transporting ATPase subunit beta-3 [K01540]
ATP1B2 (122445832): sodium/potassium-transporting ATPase subunit beta-2 [K01540]
122450343: sodium/potassium-transporting ATPase subunit beta-3-like [K01540]
ATP1B1 (122452596): sodium/potassium-transporting ATPase subunit beta-1 [K01540]
PRKCA (122424748): protein kinase C alpha type isoform X1 [K02677; EC 2.7.11.13]
CHRM3 (122446587): muscarinic acetylcholine receptor M3 [K04131]
CCKAR (122422230): cholecystokinin receptor type A [K04194]
RAP1A (122436539): ras-related protein Rap-1A [K04353]
RAC1 (122433321): ras-related C3 botulinum toxin substrate 1 isoform X1 [K04392]
122448567: ras-related C3 botulinum toxin substrate 1-like [K04392]
RHOA (122424963): transforming protein RhoA [K04513]
SCTR (122453858): secretin receptor [K04588]
122448612: guanine nucleotide-binding protein G(s) subunit alpha isoforms short isoform X1 [K04632]
122448614: neuroendocrine secretory protein 55 [K04632]
122454307: uncharacterized protein LOC122454307 [K04632]
GNAQ (122453031): guanine nucleotide-binding protein G(q) subunit alpha [K04634]
KCNQ1 (122431059): potassium voltage-gated channel subfamily KQT member 1 isoform X1 [K04926]
KCNMA1 (122446347): potassium large conductance calcium-activated channel subfamily M alpha member 1 [K04936]
ITPR1 (122424343): inositol 1,4,5-trisphosphate receptor type 1 isoform X1 [K04958]
ITPR2 (122423671): inositol 1,4,5-trisphosphate receptor type 2 isoform X1 [K04959]
ITPR3 (122430147): inositol 1,4,5-trisphosphate receptor type 3 [K04960]
RYR2 (122446827): ryanodine receptor 2 [K04962]
TRPC1 (122445240): short transient receptor potential channel 1 isoform X1 [K04964]
CLCA1 (122436742): calcium-activated chloride channel regulator 1 [K05027]
CLCA2 (122436743): calcium-activated chloride channel regulator 2 [K05028]
122436736: calcium-activated chloride channel regulator 1-like [K05030]
CFTR (122438337): cystic fibrosis transmembrane conductance regulator isoform X1 [K05031; EC 5.6.1.6]
CCK (122424669): cholecystokinin [K05226]
SCT (122430592): secretin [K05263]
SLC9A1 (122426216): sodium/hydrogen exchanger 1 [K05742]
ATP2B2 (122424754): plasma membrane calcium-transporting ATPase 2 isoform X1 [K05850; EC 7.2.2.10]
ATP2B1 (122427749): plasma membrane calcium-transporting ATPase 1 isoform X1 [K05850; EC 7.2.2.10]
ATP2B3 (122434337): plasma membrane calcium-transporting ATPase 3 isoform X1 [K05850; EC 7.2.2.10]
ATP2B4 (122452370): plasma membrane calcium-transporting ATPase 4 isoform X1 [K05850; EC 7.2.2.10]
ATP2A2 (122423683): sarcoplasmic/endoplasmic reticulum calcium ATPase 2 isoform X1 [K05853; EC 7.2.2.10]
ATP2A1 (122433616): sarcoplasmic/endoplasmic reticulum calcium ATPase 1 [K05853; EC 7.2.2.10]
ATP2A3 (122447200): sarcoplasmic/endoplasmic reticulum calcium ATPase 3 isoform X1 [K05853; EC 7.2.2.10]
PLCB3 (122430651): 1-phosphatidylinositol 4,5-bisphosphate phosphodiesterase beta-3 isoform X1 [K05858; EC 3.1.4.11]
PLCB2 (122443383): 1-phosphatidylinositol 4,5-bisphosphate phosphodiesterase beta-2 isoform X1 [K05858; EC 3.1.4.11]
PLCB1 (122448380): 1-phosphatidylinositol 4,5-bisphosphate phosphodiesterase beta-1 isoform X1 [K05858; EC 3.1.4.11]
PLCB4 (122448381): 1-phosphatidylinositol 4,5-bisphosphate phosphodiesterase beta-4 isoform X1 [K05858; EC 3.1.4.11]
RAP1B (122427076): ras-related protein Rap-1b [K07836]
RAB3D (122440392): Ras-related protein Rab-3D [K07884]
RAB27B (122425380): Ras-related protein Rab-27B [K07886]
RAB8A (122440668): Ras-related protein Rab-8A [K07901]
RAB11A (122443057): Ras-related protein Rab-11A [K07904]
ADCY1 (122438514): adenylate cyclase type 1 [K08041; EC 4.6.1.1]
ADCY2 (122454210): adenylate cyclase type 2 isoform X1 [K08042; EC 4.6.1.1]
ADCY3 (122441999): adenylate cyclase type 3 [K08043; EC 4.6.1.1]
ADCY4 (122443147): adenylate cyclase type 4 [K08044; EC 4.6.1.1]
ADCY5 (122444643): adenylate cyclase type 5 [K08045; EC 4.6.1.1]
ADCY6 (122427399): adenylate cyclase type 6 isoform X1 [K08046; EC 4.6.1.1]
ADCY7 (122421548): adenylate cyclase type 7 [K08047; EC 4.6.1.1]
ADCY8 (122451315): adenylate cyclase type 8 isoform X1 [K08048; EC 4.6.1.1]
ADCY9 (122432769): adenylate cyclase type 9 isoform X1 [K08049; EC 4.6.1.1]
CPA1 (122438643): carboxypeptidase A1 [K08779; EC 3.4.17.1]
CPA3 (122445075): mast cell carboxypeptidase A isoform X1 [K08780; EC 3.4.17.1]
CTRL (122421306): chymotrypsin-like protease [K09632; EC 3.4.21.-]
SLC12A2 (122440121): solute carrier family 12 (sodium/potassium/chloride transporter), member 2 [K10951]
CEL (122442305): bile salt-activated lipase [K12298; EC 3.1.1.3, 3.1.1.13]
SLC4A4 (122427972): solute carrier family 4 (sodium bicarbonate cotransporter), member 4 [K13575]
SLC4A2 (122438870): solute carrier family 4 (anion exchanger), member 2 [K13855]
PNLIP (122446157): pancreatic triacylglycerol lipase isoform X1 [K14073; EC 3.1.1.3]
PNLIPRP1 (122446265): LOW QUALITY PROTEIN: inactive pancreatic lipase-related protein 1 [K14074; EC 3.1.1.3]
122446474: pancreatic lipase-related protein 2 [K14075; EC 3.1.1.3]
TPCN2 (122430873): two pore calcium channel protein 2 isoform X1 [K14077]
SLC26A3 (122438315): solute carrier family 26 (chloride anion exchanger), member 3 [K14078]
BST1 (122428330): ADP-ribosyl cyclase/cyclic ADP-ribose hydrolase 2 isoform X1 [K18152; EC 3.2.2.6, 2.4.99.20]
CA2 (122450824): carbonic anhydrase 2 [K18245; EC 4.2.1.1]
PRKCB (122433081): protein kinase C beta type isoform X1 [K19662; EC 2.7.11.13]
PRKCG (122420171): protein kinase C gamma type [K19663; EC 2.7.11.13]
